Lysine biosynthesis II

Organism: Corymbia citriodora
Source: Plant Reactome R-CCI-1119283; GO: obsolete L-lysine biosynthetic process via diaminopimelate and L-2-acetamido-6-oxoheptanedioate (GO:0033360)

Inferred computationally, by protein orthology, from the curated rice pathway; names of forms and residue numbers follow that pathway's proteins.

Part of: Amino acid biosynthesis

Steps, following the curated links (steps without a link are placed after those that make their inputs):

1. aspartate kinase
Equation: L-Asp + ATP -> L-aspartyl-4-phosphate + ADP
Takes place in: cytosol
Catalysed by: aspartate kinase, aspartate kinase activity (EC 2.7.2.4)
Where:
  L-Asp = L-aspartate(1-)
  L-aspartyl-4-phosphate = 4-phospho-L-aspartic acid
  aspartate kinase = any of gene-BT93_I1063, gene-BT93_F2325
Followed by: step 2
Leads on, in another pathway, to: aspartate-semialdehyde dehydrogenase plastidic (in Lysine biosynthesis VI)

2. aspartate-semialdehyde dehydrogenase
Equation: L-aspartyl-4-phosphate + NADPH + H+ -> L-aspartate-semialdehyde + NADP+ + Pi
Takes place in: cytosol
Catalysed by: aspartate-semialdehyde dehydrogenase, aspartate-semialdehyde dehydrogenase (NADP+) activity (EC 1.2.1.11)
Where:
  L-aspartate-semialdehyde = L-aspartic 4-semialdehyde
  aspartate-semialdehyde dehydrogenase = any of gene-BT93_I1501, gene-BT93_L3197
Followed by: step 3
Leads on, in another pathway, to: homoserine dehydrogenase (in Homoserine biosynthesis)

3. dihydrodipicolinate synthase
Equation: L-aspartate-semialdehyde + PYR -> L-2,3-dihydrodipicolinate + 2 H2O
Takes place in: cytosol
Catalysed by: Homologues of dihydrodipicolinate synthase (LOC_OS04G48540.1), 4-hydroxy-tetrahydrodipicolinate synthase activity (EC 4.3.3.7)
Where:
  PYR = pyruvate
  L-2,3-dihydrodipicolinate = (S)-2,3-dihydrodipicolinic acid
  Homologues of dihydrodipicolinate synthase (LOC_OS04G48540.1) = any of gene-BT93_D1350, gene-BT93_E1086
Followed by: step 4
Leads on, in another pathway, to: dihydrodipicolinate reductase plastidic (in Lysine biosynthesis VI)

4. dihydrodipicolinate reductase
Equation: L-2,3-dihydrodipicolinate + NAD(P)H + H+ -> tetrahydrodipicolinate + NAD(P)+
Takes place in: cytosol
Catalysed by: dihydrodipicolinate reductase, 4-hydroxy-tetrahydrodipicolinate reductase activity (EC 1.17.1.8)
Where:
  NAD(P)H = any of NADH, NADPH
  tetrahydrodipicolinate = (S)-2,3,4,5-tetrahydrodipicolinate(2-)
  NAD(P)+ = any of NAD+, NADP+
  dihydrodipicolinate reductase = any of gene-BT93_L0928, gene-BT93_I1501, Homologues of dihydrodipicolinate reductase (LOC_OS02G24020.1), gene-BT93_E0549, Homologues of glyceraldehyde-3-phosphate dehydrogenase (LOC_OS04G40950.1), gene-BT93_L3293, Homologues of glyceraldehyde-3-phosphate dehydrogenase (LOC_OS08G03290.1)
  Homologues of dihydrodipicolinate reductase (LOC_OS02G24020.1) = any of gene-BT93_A0335, gene-BT93_A0158
  Homologues of glyceraldehyde-3-phosphate dehydrogenase (LOC_OS04G40950.1) = any of gene-BT93_J1589, gene-BT93_H3437, gene-BT93_G1859, gene-BT93_G1858
  Homologues of glyceraldehyde-3-phosphate dehydrogenase (LOC_OS08G03290.1) = any of gene-BT93_J1589, gene-BT93_H3437, gene-BT93_G1859, gene-BT93_G1858
Leads on, in another pathway, to: diaminopimelate aminotransferase plastidic (in Lysine biosynthesis VI)

5. diaminopimelate decarboxylase
Equation: meso-diaminopimelate -> CO2 + L-Lys
Takes place in: cytosol
Catalysed by: Homologues of pyridoxal-dependent decarboxylase protein (LOC_OS02G24354.1), diaminopimelate decarboxylase activity (EC 4.1.1.20)
Where:
  meso-diaminopimelate = meso-2,6-diaminopimelic acid
  L-Lys = L-lysinium(1+)
  Homologues of pyridoxal-dependent decarboxylase protein (LOC_OS02G24354.1) = any of gene-BT93_H2216, gene-BT93_L2842

Members (17): gene-BT93_A0158, gene-BT93_A0335, gene-BT93_D1350, gene-BT93_E0549, gene-BT93_E1086, gene-BT93_F2325, gene-BT93_G1858, gene-BT93_G1859, gene-BT93_H2216, gene-BT93_H3437, gene-BT93_I1063, gene-BT93_I1501, gene-BT93_J1589, gene-BT93_L0928, gene-BT93_L2842, gene-BT93_L3197, gene-BT93_L3293